# beta-Lactam resistance - Muribaculum gordoncarteri
KEGG pathway mgod01501
Organism: Muribaculum gordoncarteri (Prokaryotes > Bacteria > Bacteroidota > Muribaculum)
The steps and any description are KEGG's general ones. This genome's genes are matched to them by orthology.
Class: Human Diseases > Drug resistance: antimicrobial

Interactions and regulation (reference wiring, genes placed by orthology):
Key: -> activation, -| inhibition, => induced expression, =| repressed expression, --- binding, -+- dissociation, ..> indirect effect, -/- lost interaction, ... state change.
beta-Lactam antibiotics -| E7746_01310 [mrcA]; E7746_05135 [mrdA]; E7746_13500 [ftsI]; the complex of E7746_01375 [acrB] group (E7746_01375 [acrB], E7746_09105 [acrB], E7746_09835 [acrB], E7746_14870 [acrB]) + E7746_01370 [acrA] group (E7746_01370 [acrA], E7746_09100 [acrA], E7746_09830 [acrA], E7746_14875 [acrA]) + E7746_01365 [tolC] group (E7746_01365 [tolC], E7746_03805 [tolC], E7746_06960 [tolC], E7746_07245 [tolC], E7746_10290 [tolC], E7746_13345 [tolC], E7746_09110 [oprM], E7746_09840 [oprM], E7746_14865 [oprM])
beta-Lactam antibiotics -> E7746_01905 [ampG] (indirect effect)
beta-Lactam antibiotics -> E7746_06600 [blaR1] group (E7746_06600 [blaR1], E7746_07870 [blaR1], E7746_11055 [blaR1], E7746_11795 [blaR1])
E7746_06600 [blaR1] group -| E7746_06595 [blaI] group (E7746_06595 [blaI], E7746_07865 [blaI], E7746_11060 [blaI], E7746_11800 [blaI])

Genes:
E7746_01905: MFS transporter [K08218]
E7746_06600: TonB family protein [K02172]
E7746_07870: M56 family metallopeptidase [K02172]
E7746_11055: TonB family protein [K02172]
E7746_11795: TonB family protein [K02172]
E7746_06595: BlaI/MecI/CopY family transcriptional regulator [K02171]
E7746_07865: BlaI/MecI/CopY family transcriptional regulator [K02171]
E7746_11060: BlaI/MecI/CopY family transcriptional regulator [K02171]
E7746_11800: BlaI/MecI/CopY family transcriptional regulator [K02171]
E7746_01370: efflux RND transporter periplasmic adaptor subunit [K03585]
E7746_09100: efflux RND transporter periplasmic adaptor subunit [K03585]
E7746_09830: efflux RND transporter periplasmic adaptor subunit [K03585]
E7746_14875: efflux RND transporter periplasmic adaptor subunit [K03585]
E7746_01375: efflux RND transporter permease subunit [K18138]
E7746_09105: multidrug efflux RND transporter permease subunit [K18138]
E7746_09835: efflux RND transporter permease subunit [K18138]
E7746_14870: multidrug efflux RND transporter permease subunit [K18138]
E7746_09110: TolC family protein [K18139]
E7746_09840: TolC family protein [K18139]
E7746_14865: TolC family protein [K18139]
E7746_01365: TolC family protein [K12340]
E7746_03805: TolC family protein [K12340]
E7746_06960: TolC family protein [K12340]
E7746_07245: TolC family protein [K12340]
E7746_10290: TolC family protein [K12340]
E7746_13345: TolC family protein [K12340]
E7746_01310: penicillin-binding protein [K05366; EC 2.4.99.28, 3.4.16.4]
E7746_05135: penicillin-binding protein 2 [K05515; EC 3.4.16.4]
E7746_13500: PASTA domain-containing protein [K03587; EC 3.4.16.4]
